AMP biosynthesis via de novo pathway in Pseudolysinimonas yzui

Class: Purine metabolism. Proteins placed by automatic annotation (unreviewed entries).

Sub-pathway: AMP from IMP
Step 1 of 2: adenylosuccinate synthase (EC 6.3.4.4). Genes: purA (GCM10011600_23940, A0A8J3M5K3)
  IMP + L-aspartate + GTP = N(6)-(1,2-dicarboxyethyl)-AMP + GDP + phosphate + 2 H(+) [RHEA:15753]
